Siroheme biosynthesis in Chitinophaga varians

Class: Porphyrin-containing compound metabolism. Proteins placed by automatic annotation (unreviewed entries).

Sub-pathway: sirohydrochlorin from precorrin-2
Step 1 of 1: precorrin-2 dehydrogenase (EC 1.3.1.76). Genes: HGH92_05615 (A0A847RSI2)
  precorrin-2 + NAD(+) = sirohydrochlorin + NADH + 2 H(+) [RHEA:15613]
